Pathway: Glyoxylate and dicarboxylate metabolism - Megalobrama amblycephala (Wuchang bream)
KEGG pathway mamb00630
Organism: Megalobrama amblycephala (Wuchang bream) (Eukaryotes > Animals > Fishes > Cypriniformes)
Genes are placed on KEGG's reference pathway by orthology. The organism may not use every step.
Class: Metabolism > Carbohydrate metabolism

Propanoyl-CoA metabolism, propanoyl-CoA => succinyl-CoA (module M00741, complete in this genome)
(1) Propanoyl-CoA => (S)-Methylmalonyl-CoA. ATP + Propanoyl-CoA + HCO3- <=> ADP + Orthophosphate + (S)-Methylmalonyl-CoA (R01859, EC 6.4.1.3). Catalysed by propionyl-CoA carboxylase alpha subunit: pcca (125272339); propionyl-CoA carboxylase beta subunit: pccb (125250006).
(2) (S)-Methylmalonyl-CoA => (R)-Methylmalonyl-CoA. (R)-Methylmalonyl-CoA <=> (S)-Methylmalonyl-CoA (R02765, EC 5.1.99.1). Catalysed by methylmalonyl-CoA/ethylmalonyl-CoA epimerase: mcee (125264725).
(3) (R)-Methylmalonyl-CoA <=> Succinyl-CoA (R00833, EC 5.4.99.2). Catalysed by methylmalonyl-CoA mutase: mmut (125278442).

Photorespiration (module M00532, partly present)
(1) D-Ribulose 1,5-bisphosphate => 2-Phosphoglycolate + 3-Phospho-D-glycerate. Reaction R03140. No gene is listed for this step.
(2) 2-Phosphoglycolate => Glycolate. 2-Phosphoglycolate + H2O <=> Glycolate + Orthophosphate (R01334, EC 3.1.3.18). Catalysed by phosphoglycolate phosphatase: pgp (125255736).
(3) Glycolate + Oxygen <=> Glyoxylate + Hydrogen peroxide (R00475, EC 1.1.3.15). Catalysed by (S)-2-hydroxy-acid oxidase: hao2 (125270540), hao1 (125269305).
(4) Hydrogen peroxide => Oxygen. 2 Hydrogen peroxide <=> Oxygen + 2 H2O (R00009, EC 1.11.1.6). Catalysed by catalase: cat (125247370).
(5) From the product of step 3: Glyoxylate + L-Glutamate => 2-Oxoglutarate + Glycine. Glycine + 2-Oxoglutarate <=> Glyoxylate + L-Glutamate (R00372, EC 2.6.1.44). Catalysed by alanine-glyoxylate transaminase / serine-glyoxylate transaminase / serine-pyruvate transaminase: agxta (125273884), agxtb (125250772).
* Alternative to step 5: Glyoxylate => Glycine. L-Alanine + Glyoxylate <=> Pyruvate + Glycine (R00369, EC 2.6.1.44). Catalysed by alanine-glyoxylate transaminase / serine-glyoxylate transaminase / serine-pyruvate transaminase: agxta, agxtb.
(6) Glycine => L-Serine. 5,10-Methylenetetrahydrofolate + Glycine + H2O <=> Tetrahydrofolate + L-Serine (R00945, EC 2.1.2.1). Catalysed by glycine hydroxymethyltransferase: shmt2 (125273384), shmt1 (125269395).
(7) L-Serine + Glyoxylate <=> Hydroxypyruvate + Glycine (R00588, EC 2.6.1.45). Catalysed by alanine-glyoxylate transaminase / serine-glyoxylate transaminase / serine-pyruvate transaminase: agxta, agxtb.
(8) Hydroxypyruvate => D-Glycerate. D-Glycerate + NAD+ <=> Hydroxypyruvate + NADH + H+ (R01388, EC 1.1.1.81). Catalysed by glyoxylate/hydroxypyruvate reductase: grhpra (125258740), grhprb (125272601). Alternatively: D-Glycerate + NADP+ <=> Hydroxypyruvate + NADPH + H+ (R01392, EC 1.1.1.79, 1.1.1.81). Catalysed by glyoxylate/hydroxypyruvate reductase: grhpra, grhprb.
(9) D-Glycerate => 3-Phospho-D-glycerate. Reaction R01514. No gene is listed for this step.
(10) From the product of step 7: Glycine => Ammonia. Glycine + Tetrahydrofolate + NAD+ <=> 5,10-Methylenetetrahydrofolate + Ammonia + CO2 + NADH + H+ (R01221, EC 1.4.1.27). Catalysed by glycine cleavage system P protein (glycine dehydrogenase): gldc (125267579); dihydrolipoyl dehydrogenase: dldh (125247375); glycine cleavage system T protein (aminomethyltransferase): amt (125279885); glycine cleavage system H protein: gcshb (125265384), gcsha (125253892).

Glyoxylate cycle (module M00012, partly present)
(1) Acetyl-CoA + Oxaloacetate <=> Citrate. Citrate + CoA <=> Acetyl-CoA + H2O + Oxaloacetate (R00351, EC 2.3.3.1). Catalysed by citrate synthase: cs (125259551).
(2) Citrate <=> cis-Aconitate. Citrate <=> cis-Aconitate + H2O (R01325, EC 4.2.1.3). Catalysed by aconitate hydratase: aco1 (125265217), aco2 (125255328).
(3) cis-Aconitate <=> Isocitrate. Isocitrate <=> cis-Aconitate + H2O (R01900, EC 4.2.1.3). Catalysed by aconitate hydratase: aco1, aco2.
(4) Isocitrate => Glyoxylate. Reaction R00479. No gene is listed for this step.
(5) Acetyl-CoA + Glyoxylate => (S)-Malate. Reaction R00472 or R00473 then R10612. No gene is listed for this step.
(6) (S)-Malate <=> Oxaloacetate. (S)-Malate + NAD+ <=> Oxaloacetate + NADH + H+ (R00342, EC 1.1.1.37). Catalysed by malate dehydrogenase: mdh1aa (125271914), mdh1ab (125268777); malate dehydrogenase: mdh2 (125262223).

Further reactions
* Acetyl-CoA => Acetoacetyl-CoA. 2 Acetyl-CoA <=> CoA + Acetoacetyl-CoA (R00238, EC 2.3.1.9). Catalysed by acetyl-CoA C-acetyltransferase: acat1 (125262266), acat2 (125278072).
* (2S)-Ethylmalonyl-CoA <=> (2R)-Ethylmalonyl-CoA (R09979, EC 5.1.99.1). Catalysed by methylmalonyl-CoA/ethylmalonyl-CoA epimerase: mcee.
* Glycolate <=> Glyoxylate. Glycolate + NADP+ <=> Glyoxylate + NADPH + H+ (R00465, EC 1.1.1.79). Catalysed by glyoxylate/hydroxypyruvate reductase: grhpra, grhprb.
* L-Glutamate => L-Glutamine. ATP + L-Glutamate + Ammonia <=> ADP + Orthophosphate + L-Glutamine (R00253, EC 6.3.1.2). Catalysed by glutamine synthetase: 125253222, 125253223, glulb (125273848), glula (125250860).
* Hydroxypyruvate <=> 2-Hydroxy-3-oxopropanoate (R01394, EC 5.3.1.22). Catalysed by hydroxypyruvate isomerase: hyi (125274090).
* D-Glycerate => 2-Phospho-D-glycerate. D-Glycerate + ATP <=> 2-Phospho-D-glycerate + ADP (R08572, EC 2.7.1.165). Catalysed by glycerate 2-kinase: glyctk (125273448).
* Acetate => Acetyl-CoA. ATP + Acetate + CoA <=> AMP + Diphosphate + Acetyl-CoA (R00235, EC 6.2.1.1). Catalysed by acetyl-CoA synthetase: acss2l (125250371), acss2 (125259901), acss1 (125268815).
* 4-Hydroxy-2-oxoglutarate <=> Pyruvate + Glyoxylate (R00470, EC 4.1.3.16). Catalysed by 4-hydroxy-2-oxoglutarate aldolase: hoga1 (125254424).
* N-Formylderivatives => Formate. L-Formylkynurenine + H2O <=> Formate + L-Kynurenine (R01959, EC 3.5.1.9). Catalysed by arylformamidase: afmid (125256136).

Compounds on the reference map, across all species
Oxygen; CO2; Ammonia; Pyruvate; Acetyl-CoA; L-Glutamate; 2-Oxoglutarate; Hydrogen peroxide; Acetate; Oxaloacetate; Glycine; Succinate; Glyoxylate; Formate; L-Glutamine; L-Serine; Succinyl-CoA; Propanoyl-CoA; Glycerone phosphate; Butanoyl-CoA; (S)-Malate; Citrate; Glycolate; Hydroxypyruvate; 3-Phospho-D-glycerate; Oxalate; D-Glycerate; Glycolaldehyde; Isocitrate; Oxalyl-CoA; Acetoacetyl-CoA; cis-Aconitate; meso-Tartaric acid; 2-Phospho-D-glycerate; (S)-Methylmalonyl-CoA; Formyl-CoA; Crotonoyl-CoA; Pentanoyl-CoA; (R,R)-Tartaric acid; Dihydroxyfumarate; 2-Phosphoglycolate; 4-Hydroxy-2-oxoglutarate; 2-Hydroxy-3-oxopropanoate; D-Ribulose 1,5-bisphosphate; (R)-Methylmalonyl-CoA; Ethylene glycol; Mesaconate; 3-Ethylmalate; 3-Oxalomalate; 3-Propylmalate; Formyl phosphate; 2-Hydroxy-3-oxoadipate; 2-Hydroxy-3-oxosuccinate; trans-2,3-Epoxysuccinate; (R)-3-Hydroxybutanoyl-CoA; L-threo-3-Methylaspartate; L-Malyl-CoA; L-erythro-3-Methylmalyl-CoA; 2-Methylfumaryl-CoA; N-Formylderivatives; (2S)-Ethylmalonyl-CoA; (2S)-Methylsuccinyl-CoA; (2R)-Ethylmalonyl-CoA; D-Ribulose 1-phosphate

Modules complete in this genome
* Propanoyl-CoA metabolism, propanoyl-CoA => succinyl-CoA (M00741)
* Glycine cleavage system (M00621)

Related pathways
* Glycolysis / Gluconeogenesis; Citrate cycle (TCA cycle); Pentose phosphate pathway; Ascorbate and aldarate metabolism; Fatty acid degradation; Purine metabolism; Alanine, aspartate and glutamate metabolism; Glycine, serine and threonine metabolism; Pyruvate metabolism; Vitamin B6 metabolism; Nitrogen metabolism
